Cobalamine/B12 biosynthesis in Agathobaculum NTUH-O15-33

Genome GCF_033193315.1 (Clostridia); 15 of 24 orthologous groups present.

- CysG, Uroporphyrinogen-III C-methyltransferase (COG0007; EC 2.1.1.107): RWV98_RS07595 (WP_317864960.1, 498 aa)
- CobF, Precorrin-2 methylase (COG2243; EC 2.1.1.130): RWV98_RS07555 (WP_317864945.1, 230 aa)
- CobJ, Precorrin-3B methylase (COG1010; EC 2.1.1.131): RWV98_RS07580 (WP_317864955.1, 241 aa)
- CobM, Precorrin-4 methylase (COG2875; EC 2.1.1.133;EC 2.1.1.271): RWV98_RS07560 (WP_317864947.1, 251 aa)
- CobK, Precorrin-6x reductase (COG2099; EC 1.3.1.54): RWV98_RS07585 (WP_317864957.1, 400 aa)
- CobL, Precorrin-6B methylase 1 (COG2241; EC 2.1.1.132): RWV98_RS07610 (WP_317864963.1, 326 aa)
- CobL, Precorrin-6B methylase 2 (COG2242; EC 2.1.1.132): RWV98_RS07610 (WP_317864963.1, 326 aa)
- CobH, Precorrin-8X methylmutase CbiC/CobH (COG2082; EC 5.4.99.61): RWV98_RS07665 (WP_317864979.1, 211 aa)
- CobB, Cobyrinic acid a,c-diamide synthase (COG1797; EC 6.3.5.9;EC6.3.5.11): RWV98_RS07615 (WP_317864965.1, 449 aa)
- CbiB, Cobalamin biosynthesis protein CobD/CbiB (COG1270; EC 6.3.1.10): RWV98_RS07645 (WP_317864977.1, 227 aa), RWV98_RS07650 (WP_317865717.1, 88 aa)
- CobU, Adenosyl cobinamide kinase/adenosyl cobinamide phosphate guanylyltransferase (COG2087; EC 2.7.7.62;EC 2.7.1.156): RWV98_RS07625 (WP_317864969.1, 176 aa), RWV98_RS07640 (WP_317864975.1, 109 aa)
- CbiK, Cobalamin biosynthesis protein CbiK, Co2+ chelatase (COG4822; EC 4.99.1.3): RWV98_RS07670 (WP_317864981.1, 255 aa)
- CbiG, Cobalt-precorrin 5A hydrolase (COG2073; EC 3.7.1.12): RWV98_RS07565 (WP_317864949.1, 339 aa)
- CbiD, Cobalt-precorrin-5B methyltransferase (COG1903; EC 2.1.1.195): RWV98_RS07550 (WP_317864943.1, 377 aa)
- CobT, NaMN:DMB phosphoribosyltransferase (COG2038; EC 2.4.2.21): RWV98_RS07620 (WP_317864967.1, 352 aa)
Not found in this genome: CobN (COG1429), CobT2 (COG4547), BtuR (COG2109), PduO (COG2096), CobQ (COG1492), CobY (COG2266), CobS (COG0368), SirB (COG2138), CbiZ (COG1865)
